# Cellular respiration > oxidative phosphorylation > NADH dehydrogenase complex > non-core modules > component NduFS6

Organism: Chara braunii
Source: MapMan bin assignment (PLAZA 5.0)

Genes assigned to this bin (1):
- CBR_g6679

Identifier: 2.4.1.4.5
Parent bin: Cellular respiration > oxidative phosphorylation > NADH dehydrogenase complex > non-core modules
